Pentose phosphate pathway in Cohnella xylanilytica

Class: Carbohydrate degradation. Proteins placed by automatic annotation (unreviewed entries).

Sub-pathway: D-ribose 5-phosphate from D-ribulose 5-phosphate (non-oxidative stage)
Step 1 of 1: ribose-5-phosphate isomerase (EC 5.3.1.6). Genes: rpiA (H7B90_03565, A0A841TWC0)
  aldehydo-D-ribose 5-phosphate = D-ribulose 5-phosphate [RHEA:14657]

Sub-pathway: D-glyceraldehyde 3-phosphate and beta-D-fructose 6-phosphate from D-ribose 5-phosphate and D-xylulose 5-phosphate (non-oxidative stage)
Step 2 of 3: transaldolase (EC 2.2.1.2). Genes: fsa (H7B90_12655, A0A841U2Q2), fsa (H7B90_19740, A0A841U6L4)
  D-sedoheptulose 7-phosphate + D-glyceraldehyde 3-phosphate = D-erythrose 4-phosphate + beta-D-fructose 6-phosphate [RHEA:17053]

Sub-pathway: D-ribulose 5-phosphate from D-glucose 6-phosphate (oxidative stage)
Step 1 of 3: glucose-6-phosphate dehydrogenase (NADP(+)) (EC 1.1.1.49); glucose-6-phosphate dehydrogenase [NAD(P)(+)] (EC 1.1.1.363). Genes: zwf (H7B90_18615, A0A841TYQ9), zwf (H7B90_12645, A0A841TYS6), zwf (H7B90_23050, A0A841U0F8), zwf (H7B90_18850, A0A841U572), zwf (H7B90_31945, A0A841UDJ2)
  D-glucose 6-phosphate + NADP(+) = 6-phospho-D-glucono-1,5-lactone + NADPH + H(+) [RHEA:15841]
Step 3 of 3: phosphogluconate dehydrogenase (NADP(+)-dependent, decarboxylating) (EC 1.1.1.44). Genes: gndA (H7B90_16700, A0A841TXU9), gndA (H7B90_31940, A0A841U820)
  6-phospho-D-gluconate + NADP(+) = D-ribulose 5-phosphate + CO2 + NADPH [RHEA:10116]
